Spata2l
Organism: Mus musculus (translated from human by orthology)
Identifier: Q8BNN1
Protein name: Spermatogenesis-associated protein 2-like protein

Regulation collected from pathway and interaction resources:
Binding partners, no direction known: Grb2 [HINT, HuRI, IntAct; PMID 33961781, 32296183]